Bacteriochlorophyll biosynthesis in Candidatus Viridilinea mediisalina

Class: Porphyrin-containing compound metabolism. Proteins placed by automatic annotation (unreviewed entries).

Member: magnesium chelatase (EC 6.6.1.1). Genes: bchI (CJ255_13275, A0A2A6RI59), bchD (CJ255_13280, A0A2A6RIA2)
  protoporphyrin IX + Mg(2+) + ATP + H2O = Mg-protoporphyrin IX + ADP + phosphate + 3 H(+) [RHEA:13961]
